A KEGG organism pathway
Organism: Shewanella benthica (Prokaryotes > Bacteria > other Gammaproteobacteria > Shewanella)
The steps and any description are KEGG's general ones. This genome's genes are matched to them by orthology.

Reaction sequence 1 (genes listed for only part of it):
(1) Hydroxyproline <=> cis-4-Hydroxy-D-proline (R03296, EC 5.1.1.8). Catalysed by 4-hydroxyproline epimerase: SHEWBE_3284.
(2) cis-4-Hydroxy-D-proline => 1-Pyrroline-4-hydroxy-2-carboxylate. Reaction R11428. No gene is listed for this step.
(3) 1-Pyrroline-4-hydroxy-2-carboxylate => 2,5-Dioxopentanoate. 1-Pyrroline-4-hydroxy-2-carboxylate + H2O <=> 2,5-Dioxopentanoate + Ammonia (R02280, EC 3.5.4.22). Catalysed by 1-pyrroline-4-hydroxy-2-carboxylate deaminase: dapA (SHEWBE_3283).
(4) 2,5-Dioxopentanoate => 2-Oxoglutarate. 2,5-Dioxopentanoate + NADP+ + H2O <=> 2-Oxoglutarate + NADPH + H+ (R00264, EC 1.2.1.26). Catalysed by 2,5-dioxopentanoate dehydrogenase: SHEWBE_3285.

Further reactions:
L-Alanine <=> D-Alanine (R00401, EC 5.1.1.1). Catalysed by alanine racemase: alr (SHEWBE_1112).
D-Alanine => D-Alanyl-D-alanine. ATP + 2 D-Alanine <=> ADP + Orthophosphate + D-Alanyl-D-alanine (R01150, EC 6.3.2.4). Catalysed by D-alanine-D-alanine ligase: ddl (SHEWBE_2498), SHEWBE_3568.
D-Glutamine => D-Glutamate. D-Glutamine + H2O <=> D-Glutamate + Ammonia (R01579, EC 3.5.1.2). Catalysed by glutaminase: yneH (SHEWBE_1762).
D-Glutamate => UDP-N-acetylmuramoyl-L-alanyl-D-glutamate. ATP + UDP-N-acetylmuramoyl-L-alanine + D-Glutamate <=> ADP + Orthophosphate + UDP-N-acetylmuramoyl-L-alanyl-D-glutamate (R02783, EC 6.3.2.9). Catalysed by UDP-N-acetylmuramoylalanine--D-glutamate ligase: murD (SHEWBE_0173).
L-Glutamate <=> D-Glutamate (R00260, EC 5.1.1.3). Catalysed by glutamate racemase: murI (SHEWBE_0355).
L-Proline <=> D-Proline (R01255, EC 5.1.1.4). Catalysed by proline racemase: SHEWBE_3282.
LL-2,6-Diaminoheptanedioate <=> meso-2,6-Diaminoheptanedioate (R02735, EC 5.1.1.7). Catalysed by diaminopimelate epimerase: dapF (SHEWBE_4515).
meso-2,6-Diaminoheptanedioate => L-Lysine. meso-2,6-Diaminoheptanedioate <=> L-Lysine + CO2 (R00451, EC 4.1.1.20). Catalysed by diaminopimelate decarboxylase: lysA (SHEWBE_4516).

This pathway is D-Amino acid metabolism - Shewanella benthica.
KEGG pathway sbk00470
Class: Metabolism > Metabolism of other amino acids
